# Cytoskeleton organisation > actin and tubulin folding > CCT chaperonin folding complex > subunit beta (CCT2)

Organism: Tripterygium wilfordii
Source: MapMan bin assignment (PLAZA 5.0)

Genes assigned to this bin (2):
- TWI36G1689
- TWI56G0512

Identifier: 20.3.1.2
Parent bin: Cytoskeleton organisation > actin and tubulin folding > CCT chaperonin folding complex
